UMP biosynthesis via salvage pathway in Andreesenia angusta

Class: Pyrimidine metabolism. Proteins placed by automatic annotation (unreviewed entries).

Sub-pathway: UMP from uracil
Step 1 of 1: uracil phosphoribosyltransferase (EC 2.4.2.9). Genes: upp (EUAN_16880, A0A1S1V674)
  UMP + diphosphate = 5-phospho-alpha-D-ribose 1-diphosphate + uracil [RHEA:13017]
